Organism: Bordetella genomosp. 5. Proteins placed by automatic annotation (unreviewed entries).

Sub-pathway: 2,5-dioxopentanoate from D-glucarate
Step 1 of 2: glucarate dehydratase (EC 4.2.1.40). Genes: CAL25_16485 (A0A261TH77)
  D-glucarate = 5-dehydro-4-deoxy-D-glucarate + H2O [RHEA:14573]
Step 2 of 2: 5-dehydro-4-deoxyglucarate dehydratase (EC 4.2.1.41). Genes: CAL25_22370 (A0A261T4M6)
  5-dehydro-4-deoxy-D-glucarate + H(+) = 2,5-dioxopentanoate + CO2 + H2O [RHEA:24608]

Pathway: D-glucarate degradation (carbohydrate acid metabolism) in Bordetella genomosp. 5.
